Glycine biosynthesis in Limimaricola soesokkakensis

Class: Amino-acid biosynthesis. Proteins placed by automatic annotation (unreviewed entries).

Sub-pathway: glycine from L-serine
Step 1 of 1: glycine hydroxymethyltransferase (EC 2.1.2.1). Genes: glyA (CLV79_102151, A0A1X6YW26)
  (6R)-5,10-methylene-5,6,7,8-tetrahydrofolate + glycine + H2O = (6S)-5,6,7,8-tetrahydrofolate + L-serine [RHEA:15481]
